Organism: Geodermatophilus poikilotrophus. Proteins placed by automatic annotation (unreviewed entries).

Member: thymidylate synthase (EC 2.1.1.45). Genes: thyA (SAMN04488546_1523, A0A1I0CDS5)
  dUMP + (6R)-5,10-methylene-5,6,7,8-tetrahydrofolate = 7,8-dihydrofolate + dTMP [RHEA:12104]

Pathway: dTTP biosynthesis (pyrimidine metabolism) in Geodermatophilus poikilotrophus.
